One subsystem of Psolitum (Penicillium-GEMs), a genome-scale metabolic model of Penicillium solitum: 4 reactions.
The model file names no subsystems; reactions are grouped by the subsystem or pathway that their identifiers have in BiGG, VMH, KEGG or MetaCyc, so a group may be only a fragment of its pathway.

1. no name ENZRXN-24325
   geranylfarnesyl diphosphate → diphosphate + stellata-2,6,19-triene  (CCO-CYTOSOL)
   Genes: unknown gene

2. no name ENZRXN-24326
   stellata-2,6,19-triene + NADPH + oxygen + H+ → stellatic alcohol + NADP+ + H2O  (CCO-CYTOSOL)
   Genes: unknown gene

3. no name ENZRXN-24327
   NADPH + oxygen + H+ + stellatic alcohol → NADP+ + 2 H2O + stellatic aldehyde  (CCO-CYTOSOL)
   Genes: unknown gene

4. no name ENZRXN-24328
   H+ + stellatic aldehyde + NADPH + oxygen → stellatate + H2O + NADP+ + H+  (CCO-CYTOSOL)
   Genes: unknown gene

Subsystem: stellatic acid biosynthesis